Tetrahydrofolate biosynthesis in Cystobacter fuscus DSM 2262

Class: Cofactor biosynthesis. Proteins placed by automatic annotation (unreviewed entries).

Sub-pathway: 7,8-dihydrofolate from 2-amino-4-hydroxy-6-hydroxymethyl-7,8-dihydropteridine diphosphate and 4-aminobenzoate
Step 2 of 2: tetrahydrofolate synthase (EC 6.3.2.17); dihydrofolate synthase (EC 6.3.2.12). Genes: D187_005833 (S9PLT4)
  (6S)-5,6,7,8-tetrahydrofolyl-(gamma-L-Glu)(n) + L-glutamate + ATP = (6S)-5,6,7,8-tetrahydrofolyl-(gamma-L-Glu)(n+1) + ADP + phosphate + H(+) [RHEA:10580]
  7,8-dihydropteroate + L-glutamate + ATP = 7,8-dihydrofolate + ADP + phosphate + H(+) [RHEA:23584]
  10-formyltetrahydrofolyl-(gamma-L-Glu)(n) + L-glutamate + ATP = 10-formyltetrahydrofolyl-(gamma-L-Glu)(n+1) + ADP + phosphate + H(+) [RHEA:51904]
  (6R)-5,10-methylenetetrahydrofolyl-(gamma-L-Glu)(n) + L-glutamate + ATP = (6R)-5,10-methylenetetrahydrofolyl-(gamma-L-Glu)(n+1) + ADP + phosphate + H(+) [RHEA:51912]

Sub-pathway: 5,6,7,8-tetrahydrofolate from 7,8-dihydrofolate
Step 1 of 1: dihydrofolate reductase (EC 1.5.1.3). Genes: D187_000459 (S9QUN8)
  (6S)-5,6,7,8-tetrahydrofolate + NADP(+) = 7,8-dihydrofolate + NADPH + H(+) [RHEA:15009]

Not placed at a step:
Other members. Genes: D187_000420 (S9PL66)
